Clusters of the STRING functional association network
Organism: Streptomyces lincolnensis

Mixed, incl. Glucarate catabolic process, and Activator: ANS63220.1, ANS63221.1, ANS63222.1, ANS63223.1, ANS63224.1, ANS63281.1, ANS63440.1, ANS63441.1, ANS63492.1, ANS65160.1, ANS65161.1, ANS68050.1, ANS68051.1, ANS68052.1, ANS68465.1, ANS68466.1, ANS68467.1, ANS69640.1, ANS69641.1, ANS69642.1, ANS69643.1, ANS69644.1, ANS69645.1
Mixed, incl. Activator, and Sodium:dicarboxylate symporter: ANS63220.1, ANS63221.1, ANS63222.1, ANS63223.1, ANS63224.1, ANS63492.1, ANS68050.1, ANS68051.1, ANS68052.1, ANS68465.1, ANS68466.1, ANS68467.1
Mixed, incl. Sodium:dicarboxylate symporter, and Signal transduction histidine kinase, sporulation regulator SpoOB: ANS63492.1, ANS68050.1, ANS68051.1, ANS68052.1, ANS68465.1, ANS68466.1, ANS68467.1
Mixed, incl. Bordetella uptake gene, and Protein of unknown function DUF1468: ANS63220.1, ANS63221.1, ANS63222.1, ANS63223.1, ANS63224.1
Glucarate catabolic process, and Bordetella uptake gene: ANS63281.1, ANS63440.1, ANS63441.1, ANS65160.1, ANS65161.1, ANS69640.1, ANS69641.1, ANS69642.1, ANS69643.1, ANS69644.1, ANS69645.1
Glucarate catabolic process: ANS63281.1, ANS63440.1, ANS63441.1, ANS65160.1, ANS65161.1, ANS69641.1
Mixed, incl. Bordetella uptake gene, and Protein of unknown function DUF1468: ANS69640.1, ANS69642.1, ANS69643.1, ANS69644.1, ANS69645.1
Citrate cycle (TCA cycle), and Malic oxidoreductase: ANS62246.1, ANS62902.1, ANS62970.1, ANS62971.1, ANS63455.1, ANS63589.1, ANS64738.1, ANS64739.1, ANS64742.1, ANS64942.1, ANS65105.1, ANS65581.1, ppc, ANS65999.1, ANS66539.1, ANS66540.1, ANS66541.1, ANS66554.1, ANS66555.1, ANS66556.1, ANS67148.1, ANS67207.1, ANS67208.1, ANS67370.1, sucC, sucD, mdh, ANS67462.1, ANS67463.1, ANS67464.1, ANS67465.1, pckG, fumC, ANS67655.1, ANS67891.1, ANS67908.1, ANS68468.1, ANS68469.1, ANS68599.1, ANS69163.1, sucC-2, sucD-2, ANS69543.1, ANS69612.1, ANS69614.1, ANS69615.1, ANS69949.1, ANS70142.1, ANS70402.1, ANS70403.1
Citrate cycle (TCA cycle): ANS63589.1, ANS65581.1, ANS65999.1, ANS67148.1, ANS67207.1, ANS67208.1, ANS67370.1, sucC, sucD, mdh, ANS67462.1, ANS67463.1, ANS67464.1, ANS67465.1, fumC, ANS67655.1, ANS67891.1, ANS68468.1, ANS68469.1, ANS68599.1, sucC-2, sucD-2, ANS69543.1, ANS69612.1, ANS69614.1, ANS69615.1
Tricarboxylic acid cycle, and Malic enzyme, NAD-binding domain, bacterial type: ANS63589.1, ANS65581.1, ANS65999.1, ANS67207.1, ANS67208.1, mdh, fumC, ANS67655.1, ANS67891.1, ANS68468.1, ANS68469.1, ANS68599.1, ANS69543.1
Signal transduction histidine kinase, subgroup 3, dimerisation and phosphoacceptor domain, and Transcription regulator LuxR, C-terminal: ANS62488.1, ANS62489.1, ANS62500.1, ANS62628.1, ANS62855.1, ANS62856.1, ANS62919.1, ANS62920.1, ANS63214.1, ANS63215.1, ANS63358.1, ANS63359.1, ANS63577.1, ANS64472.1, ANS64770.1, ANS64771.1, ANS65780.1, ANS65792.1, ANS65899.1, ANS65900.1, ANS65901.1, ANS66236.1, ANS66237.1, ANS66238.1, ANS66258.1, ANS66259.1, ANS66638.1, ANS66686.1, ANS66687.1, ANS66688.1, ANS66732.1, ANS66733.1, ANS66996.1, ANS66997.1, ANS66998.1, ANS67209.1, ANS67210.1, ANS67211.1, ANS67357.1, ANS68638.1, ANS68641.1, ANS69067.1, ANS69209.1, ANS69210.1, ANS69293.1, ANS69294.1, ANS69333.1, ANS69334.1, ANS69462.1, ANS69659.1, ANS69660.1, ANS69769.1, ANS69770.1, ANS69808.1, ANS69809.1, ANS69810.1
Signal transduction histidine kinase, subgroup 3, dimerisation and phosphoacceptor domain, and Transcription regulator LuxR, C-terminal: ANS62488.1, ANS62489.1, ANS62500.1, ANS62628.1, ANS62855.1, ANS62856.1, ANS62919.1, ANS62920.1, ANS63214.1, ANS63215.1, ANS63358.1, ANS63359.1, ANS63577.1, ANS64472.1, ANS64770.1, ANS64771.1, ANS65780.1, ANS65792.1, ANS66258.1, ANS66259.1, ANS66638.1, ANS66686.1, ANS66687.1, ANS66688.1, ANS66732.1, ANS66733.1, ANS66996.1, ANS66997.1, ANS66998.1, ANS67209.1, ANS67210.1, ANS67211.1, ANS67357.1, ANS68638.1, ANS68641.1, ANS69067.1, ANS69209.1, ANS69210.1, ANS69293.1, ANS69294.1, ANS69333.1, ANS69334.1, ANS69462.1, ANS69659.1, ANS69660.1, ANS69769.1, ANS69770.1, ANS69808.1, ANS69809.1, ANS69810.1
Transcription regulator LuxR, C-terminal, and Signal transduction histidine kinase, subgroup 3, dimerisation and phosphoacceptor domain: ANS62488.1, ANS62489.1, ANS62500.1, ANS62628.1, ANS62855.1, ANS62856.1, ANS62919.1, ANS62920.1, ANS63214.1, ANS63215.1, ANS63358.1, ANS63359.1, ANS63577.1, ANS64472.1, ANS64770.1, ANS64771.1, ANS65780.1, ANS65792.1, ANS66258.1, ANS66259.1, ANS66638.1, ANS66686.1, ANS66687.1, ANS66688.1, ANS66732.1, ANS66733.1, ANS67209.1, ANS67210.1, ANS67211.1, ANS67357.1, ANS68638.1, ANS68641.1, ANS69067.1, ANS69209.1, ANS69210.1, ANS69293.1, ANS69294.1, ANS69333.1, ANS69334.1, ANS69462.1, ANS69659.1, ANS69660.1, ANS69769.1, ANS69770.1
Transcription regulator LuxR, C-terminal, and Signal transduction histidine kinase, subgroup 3, dimerisation and phosphoacceptor domain: ANS62500.1, ANS62628.1, ANS62855.1, ANS62856.1, ANS62919.1, ANS62920.1, ANS63214.1, ANS63215.1, ANS63358.1, ANS63359.1, ANS63577.1, ANS64472.1, ANS64770.1, ANS64771.1, ANS65780.1, ANS65792.1, ANS66258.1, ANS66259.1, ANS66638.1, ANS66732.1, ANS66733.1, ANS67209.1, ANS67210.1, ANS67211.1, ANS67357.1, ANS68638.1, ANS68641.1, ANS69067.1, ANS69209.1, ANS69210.1, ANS69293.1, ANS69294.1, ANS69333.1, ANS69334.1, ANS69462.1, ANS69659.1, ANS69660.1, ANS69769.1, ANS69770.1
Transcription regulator LuxR, C-terminal, and Signal transduction histidine kinase, subgroup 3, dimerisation and phosphoacceptor domain: ANS62500.1, ANS62628.1, ANS62855.1, ANS62856.1, ANS62919.1, ANS62920.1, ANS63214.1, ANS63215.1, ANS63358.1, ANS63359.1, ANS63577.1, ANS65780.1, ANS65792.1, ANS66638.1, ANS66732.1, ANS66733.1, ANS67357.1, ANS68638.1, ANS68641.1, ANS69067.1, ANS69293.1, ANS69294.1, ANS69333.1, ANS69334.1, ANS69462.1, ANS69659.1, ANS69660.1, ANS69769.1, ANS69770.1
Histidine kinase, and Helix_turn_helix, Lux Regulon: ANS62500.1, ANS62628.1, ANS62855.1, ANS62856.1, ANS62919.1, ANS62920.1, ANS63214.1, ANS63215.1, ANS63358.1, ANS63359.1, ANS63577.1, ANS65780.1, ANS66638.1, ANS68638.1, ANS68641.1, ANS69067.1, ANS69293.1, ANS69294.1, ANS69333.1, ANS69334.1, ANS69462.1, ANS69659.1, ANS69660.1
Signal transduction histidine kinase, ChrS, and Helix_turn_helix, Lux Regulon: ANS62855.1, ANS62856.1, ANS62919.1, ANS62920.1, ANS63358.1, ANS63359.1, ANS65780.1, ANS66638.1, ANS68638.1, ANS68641.1, ANS69067.1, ANS69333.1, ANS69334.1, ANS69659.1, ANS69660.1
Signal transduction histidine kinase, ChrS, and Helix_turn_helix, Lux Regulon: ANS62855.1, ANS62856.1, ANS62919.1, ANS62920.1, ANS66638.1, ANS69067.1, ANS69659.1, ANS69660.1
Malate dehydrogenase activity, and Fumarate lyase, conserved site: ANS65581.1, ANS65999.1, mdh, fumC, ANS67655.1
Helix_turn_helix, Lux Regulon: ANS65780.1, ANS68638.1, ANS68641.1, ANS69333.1, ANS69334.1
Histidine kinase, and Helix_turn_helix, Lux Regulon: ANS62500.1, ANS62628.1, ANS63214.1, ANS63215.1, ANS63577.1, ANS69462.1
Putative sensor, and Helix_turn_helix, Lux Regulon: ANS64472.1, ANS64770.1, ANS64771.1, ANS67209.1, ANS67210.1, ANS67211.1, ANS69209.1, ANS69210.1
ABC-2 transporter, and Two-component system: ANS64864.1, ANS64866.1, ANS66301.1, ANS66302.1, ANS66303.1, ANS66304.1, ANS67697.1, ANS67735.1, ANS67736.1, ANS67737.1, ANS67738.1, ANS70605.1
ABC-2 family transporter protein, and Two-component system: ANS64864.1, ANS64866.1, ANS67735.1, ANS67736.1, ANS67737.1, ANS67738.1
Mixed, incl. Nitric oxide binding, and Pyridoxamine 5-phosphate oxidase-related: ANS66437.1, ANS66553.1, ANS70172.1, ANS70173.1, ANS70175.1, ANS70201.1
Mixed, incl. PspC domain, and Putative adhesin: ANS62859.1, ANS67381.1, ANS67382.1, ANS67383.1, ANS67384.1, ANS67952.1
Mixed, incl. Membrane component of ABC transporter, predicted, and Putative sensor: ANS70734.1, ANS70735.1, ANS70736.1, ANS70737.1, ANS70738.1
Mixed, incl. Lipid A metabolic process, and ABC-2 family transporter protein: ANS69674.1, ANS69675.1, ANS69676.1, ANS69677.1, ANS69678.1, ANS70460.1, ANS70461.1, ANS70462.1, ANS70463.1, ANS70464.1
Mixed, incl. Lipid A metabolic process, and Histidine kinase: ANS69674.1, ANS69675.1, ANS69676.1, ANS69677.1, ANS69678.1
Mixed, incl. ABC-2 family transporter protein, and Putative sensor: ANS70460.1, ANS70461.1, ANS70462.1, ANS70463.1, ANS70464.1
Mixed, incl. MacB, ATP-binding domain, and ABC3 transporter permease protein domain: ANS66941.1, ANS66942.1, ANS66943.1, ANS66944.1, ANS69463.1, ANS69464.1
Alpha/beta hydrolase family, and Protein dimerization activity: ANS70786.1, ANS70787.1, ANS70788.1, ANS70789.1, ANS70790.1
CoA-ligase, and Succinate dehydrogenase/Fumarate reductase transmembrane subunit: sucC, sucD, ANS67462.1, ANS67463.1, ANS67464.1, ANS67465.1, sucC-2, sucD-2, ANS69612.1, ANS69614.1, ANS69615.1
Mixed, incl. AAA C-terminal domain, and VKOR domain superfamily: ANS63912.1, ANS63913.1, ANS63914.1, ANS63915.1, ANS63916.1, ANS63917.1
Mixed, incl. Pilus, and Queuosine metabolic process: ANS64287.1, ANS64288.1, ANS64289.1, ANS64290.1, ANS64291.1
2Fe-2S iron-sulfur cluster binding domain, and Succinate dehydrogenase/Fumarate reductase transmembrane subunit: ANS67462.1, ANS67463.1, ANS67464.1, ANS67465.1, ANS69614.1, ANS69615.1
Mixed, incl. MarR family, and Histidine kinase: ANS63675.1, ANS63676.1, ANS63677.1, ANS63678.1, ANS63679.1, ANS63680.1
Mixed, incl. UPF0759 superfamily, and Phospholipid binding: ANS66338.1, ANS66339.1, ANS66340.1, ANS66341.1, ANS66342.1, ANS66343.1
Mixed, incl. Evasion of host immune response, and Pyrrolo-quinoline quinone beta-propeller repeat: ANS64718.1, ANS64719.1, ANS64720.1, ANS64721.1, ANS64724.1, ANS64725.1
Mixed, incl. Sister chromatid cohesion, and Antioxidant: ANS69046.1, ANS69047.1, ANS69048.1, ANS69049.1, ANS69050.1
